Pyruvate oxidation in Candidatus Micrarchaeum A DKE

Genome GCF_016806735.1 (Other_Archaea); 6 of 10 orthologous groups present.

- AcoB, Pyruvate/2-oxoglutarate/acetoin dehydrogenase complex, dehydrogenase (E1) component, beta subunit (COG0022; EC 1.2.4.1): Micr_RS03515 (WP_203134298.1, 323 aa)
  N(6)-[(R)-lipoyl]-L-lysyl-[protein] + pyruvate + H(+) = N(6)-[(R)-S(8)-acetyldihydrolipoyl]-L-lysyl-[protein] + CO2
- AceF, Pyruvate/2-oxoglutarate dehydrogenase complex, dihydrolipoamide acyltransferase (E2) component (COG0508; EC 2.3.1.12): Micr_RS03520 (WP_203134299.1, 411 aa)
  N(6)-[(R)-dihydrolipoyl]-L-lysyl-[protein] + acetyl-CoA = N(6)-[(R)-S(8)-acetyldihydrolipoyl]-L-lysyl-[protein] + CoA
- PorA, Pyruvate:ferredoxin oxidoreductase or related 2-oxoacid:ferredoxin oxidoreductase, alpha subunit (COG0674; EC 1.2.7.1): Micr_RS02400 (WP_203135059.1, 624 aa)
  2 oxidized [2Fe-2S]-[ferredoxin] + pyruvate + CoA = 2 reduced [2Fe-2S]-[ferredoxin] + acetyl-CoA + CO2 + H(+)
- PorB, Pyruvate:ferredoxin oxidoreductase or related 2-oxoacid:ferredoxin oxidoreductase, beta subunit (COG1013; EC 1.2.7.1): Micr_RS02395 (WP_203135058.1, 302 aa)
  2 oxidized [2Fe-2S]-[ferredoxin] + pyruvate + CoA = 2 reduced [2Fe-2S]-[ferredoxin] + acetyl-CoA + CO2 + H(+)
- PorG, Pyruvate:ferredoxin oxidoreductase or related 2-oxoacid:ferredoxin oxidoreductase, gamma subunit (COG1014; EC 1.2.7.1): Micr_RS02400 (WP_203135059.1, 624 aa)
  2 oxidized [2Fe-2S]-[ferredoxin] + pyruvate + CoA = 2 reduced [2Fe-2S]-[ferredoxin] + acetyl-CoA + CO2 + H(+)
- AcoA, TPP-dependent pyruvate or acetoin dehydrogenase subunit alpha (COG1071; EC 1.2.4.1): Micr_RS03510 (WP_203134297.1, 356 aa)
  N(6)-[(R)-lipoyl]-L-lysyl-[protein] + pyruvate + H(+) = N(6)-[(R)-S(8)-acetyldihydrolipoyl]-L-lysyl-[protein] + CO2
Not found in this genome: PorD (COG1144), PflD (COG1882), AceE (COG2609), PDC1 (COG3961)
